Organism: Oncorhynchus tshawytscha. Proteins placed by automatic annotation (unreviewed entries).

Sub-pathway: dUMP from dCTP (dUTP route)
Step 2 of 2: dUTP diphosphatase (EC 3.6.1.23). Genes: DUT (A0A8C8GLK8)
  dUTP + H2O = dUMP + diphosphate + H(+) [RHEA:10248]

Pathway: dUMP biosynthesis (pyrimidine metabolism) in Oncorhynchus tshawytscha.
